A KEGG organism pathway
Organism: Peribacillus butanolivorans (Prokaryotes > Bacteria > Bacilli > Peribacillus)
Derived from the reference map by orthology, which does not show that the pathway is active here.

[Reaction sequence 1 (genes listed for only part of it)]
Step 1: Pyruvate => (R)-2-Methylmalate. Reaction R07399. No gene is listed for this step.
Step 2: (R)-2-Methylmalate <=> 2-Methylmaleate. (R)-2-Methylmalate <=> 2-Methylmaleate + H2O (R03896, EC 4.2.1.35). Catalysed by 3-isopropylmalate/(R)-2-methylmalate dehydratase large subunit: leuC (DTO10_04560); 3-isopropylmalate/(R)-2-methylmalate dehydratase small subunit: leuD (DTO10_04555).
Step 3: 2-Methylmaleate <=> D-erythro-3-Methylmalate. 2-Methylmaleate + H2O <=> D-erythro-3-Methylmalate (R03898, EC 4.2.1.35). Catalysed by 3-isopropylmalate/(R)-2-methylmalate dehydratase large subunit: leuC; 3-isopropylmalate/(R)-2-methylmalate dehydratase small subunit: leuD.
Step 4: D-erythro-3-Methylmalate <=> 2-Oxobutanoate. 2-Oxobutanoate + CO2 + NADH + H+ <=> D-erythro-3-Methylmalate + NAD+ (R00994, EC 1.1.1.85). Catalysed by 3-isopropylmalate dehydrogenase: leuB (DTO10_04565).

[Further reactions]
  Pyruvate => Parapyruvate. Parapyruvate <=> 2 Pyruvate (R00008, EC 4.1.3.17). Catalysed by 4-hydroxy-4-methyl-2-oxoglutarate aldolase: DTO10_09735.
  Pyruvate => (S)-2-Acetolactate. (S)-2-Acetolactate + CO2 <=> 2 Pyruvate (R00226, EC 2.2.1.6). Catalysed by acetolactate synthase I/II/III large subunit: DTO10_04585, DTO10_13530, DTO10_24440, DTO10_25480, DTO10_25715; acetolactate synthase I/III small subunit: DTO10_04580.
  Itaconate <=> Itaconyl-CoA. ATP + Itaconate + CoA <=> ADP + Orthophosphate + Itaconyl-CoA (R02404, EC 6.2.1.5). Catalysed by succinyl-CoA synthetase alpha subunit: DTO10_20520; succinyl-CoA synthetase beta subunit: DTO10_20515.
  Itaconyl-CoA <=> Itaconate. Succinyl-CoA + Itaconate <=> Succinate + Itaconyl-CoA (R02407, EC 2.8.3.-). Catalysed by itaconate CoA-transferase: DTO10_25745.
  (S)-2-Methylmalate <=> (3S)-Citramalyl-CoA. Succinyl-CoA + (S)-2-Methylmalate <=> Succinate + (3S)-Citramalyl-CoA (R03154, EC 2.8.3.22). Catalysed by itaconate CoA-transferase: DTO10_25745.

This pathway is C5-Branched dibasic acid metabolism - Peribacillus butanolivorans.
KEGG pathway pbut00660
Class: Metabolism > Carbohydrate metabolism
